Lipid IV(A) biosynthesis in Methylobacterium gnaphalii

Class: Glycolipid biosynthesis. Proteins placed by automatic annotation (unreviewed entries).

Sub-pathway: lipid IV(A) from (3R)-3-hydroxytetradecanoyl-[acyl-carrier-protein] and UDP-N-acetyl-alpha-D-glucosamine
Step 1 of 6: acyl-[acyl-carrier-protein]--UDP-N-acetylglucosamine O-acyltransferase (EC 2.3.1.129). Genes: lpxA (MGN01_18330, A0A512JJ43)
  a (3R)-hydroxyacyl-[ACP] + UDP-N-acetyl-alpha-D-glucosamine = a UDP-3-O-[(3R)-3-hydroxyacyl]-N-acetyl-alpha-D-glucosamine + holo-[ACP] [RHEA:67812]
Step 2 of 6: UDP-3-O-acyl-N-acetylglucosamine deacetylase (EC 3.5.1.108). Genes: MGN01_13050 (A0A512JHM7), lpxC (MGN01_24480, A0A512JL14)
  a UDP-3-O-[(3R)-3-hydroxyacyl]-N-acetyl-alpha-D-glucosamine + H2O = a UDP-3-O-[(3R)-3-hydroxyacyl]-alpha-D-glucosamine + acetate [RHEA:67816]
Step 6 of 6: tetraacyldisaccharide 4'-kinase (EC 2.7.1.130). Genes: lpxK (MGN01_09680, A0A512JGR2)
  a lipid A disaccharide + ATP = a lipid IVA + ADP + H(+) [RHEA:67840]
